7,8-dihydroneopterin triphosphate biosynthesis in Mycolicibacterium fluoranthenivorans

Class: Cofactor biosynthesis. Proteins placed by automatic annotation (unreviewed entries).

Sub-pathway: 7,8-dihydroneopterin triphosphate from GTP
Step 1 of 1: GTP cyclohydrolase I (EC 3.5.4.16). Genes: folE (FHU31_005012, A0A7X5ZFA4)
  GTP + H2O = 7,8-dihydroneopterin 3'-triphosphate + formate + H(+) [RHEA:17473]
